# Nucleotide metabolism > purines > catabolism > allantoinase

Organism: Carpinus fangiana
Source: MapMan bin assignment (PLAZA 5.0)

Genes assigned to this bin (1):
- Cfa026875

Identifier: 6.1.5.7
Parent bin: Nucleotide metabolism > purines > catabolism
